Pathway: Morphine addiction - Molossus molossus (Pallas's mastiff bat)
KEGG pathway mmf05032
Organism: Molossus molossus (Pallas's mastiff bat) (Eukaryotes > Animals > Mammals > Chiroptera)
The steps and any description are KEGG's general ones. This genome's genes are matched to them by orthology.
Class: Human Diseases > Substance dependence

Morphine is an alkaloid from the plant extracts of opium poppy. Although morphine is highly effective for the treatment of pain, it is also known to be intensely addictive. We now know that the most important brain-reward circuit involves dopamine (DA) -containing neurons in the ventral tegmental area (VTA) of the midbrain and their target areas in the limbic forebrain, in particular, the nucleus accumbens (NAc) and frontal regions of cerebral cortex. Morphine can cause indirect excitation of VTA dopamine neurons by reducing inhibitory synaptic transmission mediated by GABAergic neurons. The chronic use of morphine is characterized by adaptive changes in neurons and neuronal communication; such adaptations (e.g., 'superactivation' of adenylyl cyclase) must underlie altered behaviour associated with morphine dependence and withdrawal syndrome, as well as drug-induced craving and relapse to drug use.

Interactions and regulation (reference wiring, genes placed by orthology):
* 4-Aminobutanoate activates GABRA6 group (GABRA6, GABRA1, GABRA2, GABRA4, GABRA3, GABRA5, GABRB2, GABRB1, GABRB3, GABRG2, GABRG1, GABRG3, GABRD, GABRE, GABRQ, GABRP, GABRR3, GABRR1, 118621196 [GABRR]) and GABBR1/GABBR2.
* GABBR1/GABBR2 activates GNAI1 group (GNAI1, GNAI2, GNAI3, GNAO1, GNB1, GNB2, GNB3, GNB4, GNB5, GNG2, GNG3, GNG4, GNG5, GNG7, GNG8, GNG10, GNG11, GNG14, GNG12, GNG13, GNGT1, GNGT2, 118638371 [GNG5], 118621254 [GNG10]).
* GNAI1 group activates KCNJ6.
* Morphine sulfate (USP)/Morphine hydrochloride hydrate (JP19)/Morphine (BAN) activates OPRM1.
* OPRM1 activates GNAI1 group.
* GNAI1 group activates KCNJ3 group (KCNJ3, KCNJ6, KCNJ9, KCNJ5).
* GNAI1 group inhibits ADCY1 group (ADCY1, ADCY2, ADCY3, ADCY4, ADCY5, ADCY6, ADCY7, ADCY8, ADCY9) and CACNA1A/CACNA1B.
* ADCY1 group activates 3',5'-Cyclic AMP.
* 3',5'-Cyclic AMP activates PRKACA/PRKACB.
* GRK2 group (GRK2, GRK3, GRK5, GRK4, GRK6) activates OPRM1 by phosphorylation.
* OPRM1 activates GNAS/118618304 [GNAS].
* GNAI1 group activates ADCY1 group.
* PRKACA/PRKACB activates GNAI1 group by phosphorylation.
* GNAS/118618304 [GNAS] activates ADCY1 group.
* Dopamine activates DRD1.
* DRD1 activates GNAS/118618304 [GNAS].
* ARRB1/ARRB2 binds OPRM1.
* PRKCA/PRKCB/PRKCG activates ADCY1 group.
* PRKCA/PRKCB/PRKCG activates GNAI1 group by phosphorylation.
* Adenosine activates ADORA1.

Genes:
* GRK2 (118627698): beta-adrenergic receptor kinase 1 [K00910; EC 2.7.11.15]
* GRK3 (118639875): beta-adrenergic receptor kinase 2 isoform X1 [K00910; EC 2.7.11.15]
* PRKCA (118633872): protein kinase C alpha type isoform X1 [K02677; EC 2.7.11.13]
* DRD1 (118615645): D(1A) dopamine receptor [K04144]
* OPRM1 (118620861): mu-type opioid receptor [K04215]
* ADORA1 (118640633): adenosine receptor A1 [K04265]
* CACNA1A (118615449): voltage-dependent P/Q-type calcium channel subunit alpha-1A isoform X1 [K04344]
* PRKACA (118615793): cAMP-dependent protein kinase catalytic subunit alpha [K04345; EC 2.7.11.11]
* PRKACB (118626166): cAMP-dependent protein kinase catalytic subunit beta isoform X1 [K04345; EC 2.7.11.11]
* GNG14 (118616113): putative guanine nucleotide-binding protein G(I)/G(S)/G(O) subunit gamma-14 [K04347]
* GNG12 (118626713): guanine nucleotide-binding protein G(I)/G(S)/G(O) subunit gamma-12 [K04347]
* ARRB1 (118627946): beta-arrestin-1 isoform X1 [K04439]
* ARRB2 (118634043): beta-arrestin-2 isoform X1 [K04439]
* GNAO1 (118639180): guanine nucleotide-binding protein G(o) subunit alpha isoform X1 [K04534]
* GNB1 (118643409): guanine nucleotide-binding protein G(I)/G(S)/G(T) subunit beta-1 [K04536]
* GNB2 (118641555): guanine nucleotide-binding protein G(I)/G(S)/G(T) subunit beta-2 [K04537]
* GNB4 (118616885): guanine nucleotide-binding protein subunit beta-4 [K04538]
* GNB5 (118617165): guanine nucleotide-binding protein subunit beta-5 isoform X1 [K04539]
* GNG3 (118627522): guanine nucleotide-binding protein G(I)/G(S)/G(O) subunit gamma-3 [K04540]
* GNG4 (118640651): guanine nucleotide-binding protein G(I)/G(S)/G(O) subunit gamma-4 [K04541]
* GNG5 (118626418): guanine nucleotide-binding protein G(I)/G(S)/G(O) subunit gamma-5 [K04542]
* 118638371: guanine nucleotide-binding protein G(I)/G(S)/G(O) subunit gamma-5-like [K04542]
* GNG7 (118615888): guanine nucleotide-binding protein G(I)/G(S)/G(O) subunit gamma-7 [K04543]
* GNG8 (118639405): guanine nucleotide-binding protein G(I)/G(S)/G(O) subunit gamma-8 [K04544]
* 118621254: guanine nucleotide-binding protein G(I)/G(S)/G(O) subunit gamma-10-like [K04545]
* GNG10 (118629801): guanine nucleotide-binding protein G(I)/G(S)/G(O) subunit gamma-10 [K04545]
* GNG11 (118619968): guanine nucleotide-binding protein G(I)/G(S)/G(O) subunit gamma-11 [K04546]
* GNG13 (118642671): guanine nucleotide-binding protein G(I)/G(S)/G(O) subunit gamma-13 [K04547]
* GNGT1 (118620007): guanine nucleotide-binding protein G(T) subunit gamma-T1 [K04548]
* GNGT2 (118634527): guanine nucleotide-binding protein G(I)/G(S)/G(O) subunit gamma-T2 [K04549]
* GABBR1 (118621107): gamma-aminobutyric acid type B receptor subunit 1 isoform X1 [K04615]
* GABBR2 (118630103): gamma-aminobutyric acid type B receptor subunit 2 [K04615]
* GNAI1 (118620140): guanine nucleotide-binding protein G(i) subunit alpha-1 [K04630]
* GNAI2 (118632994): guanine nucleotide-binding protein G(i) subunit alpha-2 [K04630]
* GNAI3 (118637975): guanine nucleotide-binding protein G(i) subunit alpha [K04630]
* GNAS (118618303): guanine nucleotide-binding protein G(s) subunit alpha isoforms XLas isoform X1 [K04632]
* 118618304: neuroendocrine secretory protein 55-like [K04632]
* CACNA1B (118629754): voltage-dependent N-type calcium channel subunit alpha-1B [K04849]
* KCNJ3 (118625567): G protein-activated inward rectifier potassium channel 1 isoform X1 [K04997]
* KCNJ5 (118640119): potassium inwardly-rectifying channel subfamily J member 5 [K04999]
* KCNJ6 (118617635): potassium inwardly-rectifying channel subfamily J member 6 [K05000]
* KCNJ9 (118637494): potassium inwardly-rectifying channel subfamily J member 9 [K05002]
* GABRA6 (118615498): gamma-aminobutyric acid receptor subunit alpha [K05175]
* GABRA1 (118616184): gamma-aminobutyric acid receptor subunit alpha [K05175]
* GABRA2 (118629960): gamma-aminobutyric acid receptor subunit alpha [K05175]
* GABRA4 (118634254): gamma-aminobutyric acid receptor subunit alpha [K05175]
* GABRA3 (118635698): gamma-aminobutyric acid receptor subunit alpha [K05175]
* GABRA5 (118640886): gamma-aminobutyric acid receptor subunit alpha [K05175]
* GABRB2 (118615471): gamma-aminobutyric acid receptor subunit beta [K05181]
* GABRB1 (118636265): gamma-aminobutyric acid receptor subunit beta [K05181]
* GABRB3 (118640951): gamma-aminobutyric acid receptor subunit beta [K05181]
* GABRD (118643419): gamma-aminobutyric acid receptor subunit delta [K05184]
* GABRE (118635380): gamma-aminobutyric acid receptor subunit epsilon [K05185]
* GABRG2 (118616074): gamma-aminobutyric acid receptor subunit gamma [K05186]
* GABRG1 (118629949): gamma-aminobutyric acid receptor subunit gamma [K05186]
* GABRG3 (118640916): gamma-aminobutyric acid receptor subunit gamma [K05186]
* GABRP (118615984): gamma-aminobutyric acid receptor subunit pi [K05189]
* GABRR3 (118616998): gamma-aminobutyric acid receptor subunit rho [K05190]
* 118621196: gamma-aminobutyric acid receptor subunit rho [K05190]
* GABRR1 (118621733): gamma-aminobutyric acid receptor subunit rho [K05190]
* GABRQ (118636541): gamma-aminobutyric acid receptor subunit theta [K05192]
* GNB3 (118624402): guanine nucleotide-binding protein G(I)/G(S)/G(T) subunit beta-3 [K07825]
* GNG2 (118629739): guanine nucleotide-binding protein G(I)/G(S)/G(O) subunit gamma-2 [K07826]
* ADCY1 (118620164): adenylate cyclase type 1 [K08041; EC 4.6.1.1]
* ADCY2 (118642779): adenylate cyclase type 2 [K08042; EC 4.6.1.1]
* ADCY3 (118630645): adenylate cyclase type 3 [K08043; EC 4.6.1.1]
* ADCY4 (118631458): adenylate cyclase type 4 [K08044; EC 4.6.1.1]
* ADCY5 (118617134): adenylate cyclase type 5 isoform X1 [K08045; EC 4.6.1.1]
* ADCY6 (118623920): adenylate cyclase type 6 isoform X1 [K08046; EC 4.6.1.1]
* ADCY7 (118639510): adenylate cyclase type 7 isoform X1 [K08047; EC 4.6.1.1]
* ADCY8 (118631528): adenylate cyclase type 8 isoform X1 [K08048; EC 4.6.1.1]
* ADCY9 (118642221): adenylate cyclase type 9 [K08049; EC 4.6.1.1]
* GRK5 (118632060): G protein-coupled receptor kinase 5 isoform X1 [K08291; EC 2.7.11.16]
* GRK4 (118638950): G protein-coupled receptor kinase 4 [K08291; EC 2.7.11.16]
* GRK6 (118643634): G protein-coupled receptor kinase 6 isoform X1 [K08291; EC 2.7.11.16]
* PDE4A (118615839): cAMP-specific 3',5'-cyclic phosphodiesterase 4A isoform X1 [K13293; EC 3.1.4.53]
* PDE4B (118627256): cAMP-specific 3',5'-cyclic phosphodiesterase 4B isoform X1 [K13293; EC 3.1.4.53]
* PDE4D (118641620): cAMP-specific 3',5'-cyclic phosphodiesterase 4D isoform X1 [K13293; EC 3.1.4.53]
* PDE4C (118643822): LOW QUALITY PROTEIN: cAMP-specific 3',5'-cyclic phosphodiesterase 4C [K13293; EC 3.1.4.53]
* PDE3B (118627525): cGMP-inhibited 3',5'-cyclic phosphodiesterase B isoform X1 [K13296; EC 3.1.4.17]
* PDE11A (118625030): dual 3',5'-cyclic-AMP and -GMP phosphodiesterase 11A [K13298; EC 3.1.4.17, 3.1.4.35]
* PDE1C (118619834): calcium/calmodulin-dependent 3',5'-cyclic nucleotide phosphodiesterase 1C [K13755; EC 3.1.4.17]
* PDE1B (118623517): calcium/calmodulin-dependent 3',5'-cyclic nucleotide phosphodiesterase 1B isoform X1 [K13755; EC 3.1.4.17]
* PDE1A (118625794): calcium/calmodulin-dependent 3',5'-cyclic nucleotide phosphodiesterase 1A [K13755; EC 3.1.4.17]
* SLC32A1 (118618662): solute carrier family 32 (vesicular inhibitory amino acid transporter) [K15015]
* PDE2A (118628174): cGMP-dependent 3',5'-cyclic phosphodiesterase [K18283; EC 3.1.4.17]
* PDE7B (118620762): cAMP-specific 3',5'-cyclic phosphodiesterase 7B [K18436; EC 3.1.4.53]
* PDE7A (118631547): high affinity cAMP-specific 3',5'-cyclic phosphodiesterase 7A isoform X1 [K18436; EC 3.1.4.53]
* PDE8A (118640912): high affinity cAMP-specific and IBMX-insensitive 3',5'-cyclic phosphodiesterase 8A isoform X1 [K18437; EC 3.1.4.53]
* PDE8B (118642234): high affinity cAMP-specific and IBMX-insensitive 3',5'-cyclic phosphodiesterase 8B isoform X1 [K18437; EC 3.1.4.53]
* PDE10A (118621028): cAMP and cAMP-inhibited cGMP 3',5'-cyclic phosphodiesterase 10A [K18438; EC 3.1.4.17, 3.1.4.35]
* PDE3A (118623983): cGMP-inhibited 3',5'-cyclic phosphodiesterase A isoform X1 [K19021; EC 3.1.4.17]
* PRKCB (118641370): protein kinase C beta type isoform X1 [K19662; EC 2.7.11.13]
* PRKCG (118638191): protein kinase C gamma type [K19663; EC 2.7.11.13]
